Pathway: Glycolysis / Gluconeogenesis - Aggregatibacter sp. oral taxon 513
KEGG pathway agj00010
Organism: Aggregatibacter sp. oral taxon 513 (Prokaryotes > Bacteria > other Gammaproteobacteria > Aggregatibacter)
Genes are placed on KEGG's reference pathway by orthology. The organism may not use every step.
Class: Metabolism > Carbohydrate metabolism

Glycolysis is the process of converting glucose into pyruvate and generating small amounts of ATP (energy) and NADH (reducing power). It is a central pathway that produces important precursor metabolites: six-carbon compounds of glucose-6P and fructose-6P and three-carbon compounds of glycerone-P, glyceraldehyde-3P, glycerate-3P, phosphoenolpyruvate, and pyruvate. Acetyl-CoA, another important precursor metabolite, is produced by oxidative decarboxylation of pyruvate. When the enzyme genes of this pathway are examined in completely sequenced genomes, the reaction steps of three-carbon compounds from glycerone-P to pyruvate form a conserved core module, which is found in almost all organisms and which sometimes contains operon structures in bacterial genomes. Gluconeogenesis is a synthesis pathway of glucose from noncarbohydrate precursors. It is essentially a reversal of glycolysis with minor variations of alternative paths.

## Gluconeogenesis, oxaloacetate => fructose-6P (module M00003, complete in this genome)
1) Oxaloacetate => Phosphoenolpyruvate. ATP + Oxaloacetate <=> ADP + Phosphoenolpyruvate + CO2 (R00341, EC 4.1.1.49). Catalysed by phosphoenolpyruvate carboxykinase (ATP): pckA (J5A60_07700).
2) Phosphoenolpyruvate <=> 2-Phospho-D-glycerate. 2-Phospho-D-glycerate <=> Phosphoenolpyruvate + H2O (R00658, EC 4.2.1.11). Catalysed by enolase 1/2/3: eno (J5A60_08230).
3) 2-Phospho-D-glycerate <=> 3-Phospho-D-glycerate (R01518, EC 5.4.2.11). Catalysed by 2,3-bisphosphoglycerate-dependent phosphoglycerate mutase: J5A60_00440.
4) 3-Phospho-D-glycerate <=> 3-Phospho-D-glyceroyl phosphate. ATP + 3-Phospho-D-glycerate <=> ADP + 3-Phospho-D-glyceroyl phosphate (R01512, EC 2.7.2.3). Catalysed by phosphoglycerate kinase: pgk (J5A60_01085).
5) 3-Phospho-D-glyceroyl phosphate <=> D-Glyceraldehyde 3-phosphate. D-Glyceraldehyde 3-phosphate + Orthophosphate + NAD+ <=> 3-Phospho-D-glyceroyl phosphate + NADH + H+ (R01061, EC 1.2.1.12). Catalysed by glyceraldehyde 3-phosphate dehydrogenase (phosphorylating): gap (J5A60_02325).
6) D-Glyceraldehyde 3-phosphate <=> Glycerone phosphate (R01015, EC 5.3.1.1). Catalysed by triosephosphate isomerase (TIM): tpiA (J5A60_01865).
7) Glycerone phosphate + D-Glyceraldehyde 3-phosphate <=> D-Fructose 1,6-bisphosphate. D-Fructose 1,6-bisphosphate <=> Glycerone phosphate + D-Glyceraldehyde 3-phosphate (R01068, EC 4.1.2.13). Catalysed by fructose-bisphosphate aldolase, class II: fbaA (J5A60_01080).
8) D-Fructose 1,6-bisphosphate => D-Fructose 6-phosphate. D-Fructose 1,6-bisphosphate + H2O <=> D-Fructose 6-phosphate + Orthophosphate (R00762, EC 3.1.3.11). Catalysed by fructose-1,6-bisphosphatase II: glpX (J5A60_00015); fructose-1,6-bisphosphatase I: fbp (J5A60_06750).

## Pyruvate oxidation, pyruvate => acetyl-CoA (module M00307, complete in this genome)
1) Pyruvate + Thiamin diphosphate => 2-(alpha-Hydroxyethyl)thiamine diphosphate. Pyruvate + Thiamin diphosphate <=> 2-(alpha-Hydroxyethyl)thiamine diphosphate + CO2 (R00014, EC 1.2.4.1). Catalysed by pyruvate dehydrogenase E1 component: aceE (J5A60_04025).
2) 2-(alpha-Hydroxyethyl)thiamine diphosphate + Enzyme N6-(lipoyl)lysine <=> [Dihydrolipoyllysine-residue acetyltransferase] S-acetyldihydrolipoyllysine + Thiamin diphosphate (R03270, EC 1.2.4.1). Catalysed by pyruvate dehydrogenase E1 component: aceE.
3) [Dihydrolipoyllysine-residue acetyltransferase] S-acetyldihydrolipoyllysine <=> Acetyl-CoA + Enzyme N6-(dihydrolipoyl)lysine. Acetyl-CoA + Enzyme N6-(dihydrolipoyl)lysine <=> CoA + [Dihydrolipoyllysine-residue acetyltransferase] S-acetyldihydrolipoyllysine (R02569, EC 2.3.1.12). Catalysed by pyruvate dehydrogenase E2 component (dihydrolipoyllysine-residue acetyltransferase): aceF (J5A60_04030).
  Alternative to steps 1-3: Pyruvate => Acetyl-CoA. Pyruvate + CoA + NAD+ <=> Acetyl-CoA + CO2 + NADH + H+ (R00209, EC 1.2.1.104). Catalysed by pyruvate dehydrogenase E1 component: aceE; dihydrolipoyl dehydrogenase: lpdA (J5A60_04035); pyruvate dehydrogenase E2 component (dihydrolipoyllysine-residue acetyltransferase): aceF.
4) Enzyme N6-(dihydrolipoyl)lysine <=> Enzyme N6-(lipoyl)lysine. Enzyme N6-(dihydrolipoyl)lysine + NAD+ <=> Enzyme N6-(lipoyl)lysine + NADH + H+ (R07618, EC 1.8.1.4). Catalysed by dihydrolipoyl dehydrogenase: lpdA.

## Glycolysis (Embden-Meyerhof pathway), glucose => pyruvate (module M00001, partly present)
1) alpha-D-Glucose => alpha-D-Glucose 6-phosphate. Reaction R01786 or R02189 or R09085. No gene is listed for this step.
2) alpha-D-Glucose 6-phosphate <=> D-Fructose 6-phosphate (R13199, EC 5.3.1.9). Catalysed by glucose-6-phosphate isomerase: pgi (J5A60_05230).
3) D-Fructose 6-phosphate => D-Fructose 1,6-bisphosphate. ATP + D-Fructose 6-phosphate <=> ADP + D-Fructose 1,6-bisphosphate (R00756, EC 2.7.1.11). Catalysed by 6-phosphofructokinase 1: pfkA (J5A60_07115).
4) D-Fructose 1,6-bisphosphate <=> Glycerone phosphate + D-Glyceraldehyde 3-phosphate. Reaction R01068 (fbaA), as in step 7 of module M00003.
5) Glycerone phosphate <=> D-Glyceraldehyde 3-phosphate. Reaction R01015 (tpiA), as in step 6 of module M00003.
6) D-Glyceraldehyde 3-phosphate <=> 3-Phospho-D-glyceroyl phosphate. Reaction R01061 (gap), as in step 5 of module M00003.
7) 3-Phospho-D-glyceroyl phosphate <=> 3-Phospho-D-glycerate. Reaction R01512 (pgk), as in step 4 of module M00003.
8) 3-Phospho-D-glycerate <=> 2-Phospho-D-glycerate. Reaction R01518 (J5A60_00440), as in step 3 of module M00003.
9) 2-Phospho-D-glycerate <=> Phosphoenolpyruvate. Reaction R00658 (eno), as in step 2 of module M00003.
10) Phosphoenolpyruvate => Pyruvate. ATP + Pyruvate <=> ADP + Phosphoenolpyruvate (R00200, EC 2.7.1.40). Catalysed by pyruvate kinase: pyk (J5A60_04895).

## Further reactions
  alpha-D-Glucose <=> beta-D-Glucose (R01602, EC 5.1.3.3). Catalysed by aldose 1-epimerase: galM (J5A60_02760).
  alpha-D-Glucose 6-phosphate <=> beta-D-Glucose 6-phosphate (R02739, EC 5.1.3.15, 5.3.1.9). Catalysed by glucose-6-phosphate 1-epimerase: J5A60_03705; glucose-6-phosphate isomerase: pgi.
  alpha-D-Glucose 6-phosphate <=> beta-D-Fructose 6-phosphate (R02740, EC 5.3.1.9). Catalysed by glucose-6-phosphate isomerase: pgi.
  Acetaldehyde <=> Acetate. Acetaldehyde + NAD+ + H2O <=> Acetate + NADH + H+ (R00710, EC 1.2.1.3). Catalysed by aldehyde dehydrogenase (NAD+): J5A60_04960.
  D-Glucose 1-phosphate => alpha-D-Glucose. D-Glucose 1-phosphate + H2O <=> alpha-D-Glucose + Orthophosphate (R00947, EC 3.1.3.10). Catalysed by glucose-1-phosphatase: J5A60_00295.
  D-Glucose => alpha-D-Glucose 6-phosphate. Protein N(pi)-phospho-L-histidine + D-Glucose <=> Protein histidine + alpha-D-Glucose 6-phosphate (R02738, EC 2.7.1.199). Catalysed by sugar PTS system EIIA component: crr (J5A60_03590); glucose PTS system EIICB or EIICBA component: J5A60_03445.
  Salicin => Salicin 6-phosphate. Protein N(pi)-phospho-L-histidine + Salicin <=> Protein histidine + Salicin 6-phosphate (R04394, EC 2.7.1.-). Catalysed by sugar PTS system EIIA component: crr.
  Arbutin => Arbutin 6-phosphate. Protein N(pi)-phospho-L-histidine + Arbutin <=> Protein histidine + Arbutin 6-phosphate (R05132, EC 2.7.1.-). Catalysed by sugar PTS system EIIA component: crr.

## Modules complete in this genome
  Glycolysis, core module involving three-carbon compounds (M00002)
  Gluconeogenesis, oxaloacetate => fructose-6P (M00003)
  Pyruvate oxidation, pyruvate => acetyl-CoA (M00307)
